Organism: Gemmatimonas groenlandica. Proteins placed by automatic annotation (unreviewed entries).

Sub-pathway: 3-deoxy-D-manno-octulosonate from D-ribulose 5-phosphate
Step 2 of 3: 3-deoxy-8-phosphooctulonate synthase (EC 2.5.1.55). Genes: kdsA (HKW67_05925, A0A6M4IMF3)
  D-arabinose 5-phosphate + phosphoenolpyruvate + H2O = 3-deoxy-alpha-D-manno-2-octulosonate-8-phosphate + phosphate [RHEA:14053]

Pathway: 3-deoxy-D-manno-octulosonate biosynthesis (carbohydrate biosynthesis) in Gemmatimonas groenlandica.
